1,2-propanediol degradation in Andreesenia angusta

Class: Polyol metabolism. Proteins placed by automatic annotation (unreviewed entries).

Member: phosphate propanoyltransferase (EC 2.3.1.222). Genes: pduL (EUAN_06290, A0A1S1V8W2)
  propanoyl-CoA + phosphate = propanoyl phosphate + CoA [RHEA:28046]
